L-valine degradation in Flavisphingopyxis soli

Class: Amino-acid degradation. Proteins placed by automatic annotation (unreviewed entries).

Member: 3-hydroxyisobutyrate dehydrogenase (EC 1.1.1.31). Genes: mmsB (FSZ31_05395, A0A5C6UPP7)
  3-hydroxy-2-methylpropanoate + NAD(+) = 2-methyl-3-oxopropanoate + NADH + H(+) [RHEA:17681]
